3,4-dihydroxybenzoate biosynthesis in Moniliophthora roreri MCA 2997

Class: Aromatic compound metabolism. Proteins placed by automatic annotation (unreviewed entries).

Sub-pathway: 3,4-dihydroxybenzoate from 3-dehydroquinate
Step 1 of 2: 3-dehydroquinate dehydratase (EC 4.2.1.10). Genes: Moror_7748 (V2WTN0)
  3-dehydroquinate = 3-dehydroshikimate + H2O [RHEA:21096]
